MapMan bin: Protein homeostasis > ubiquitin-proteasome system > N-degron pathways > Arg/N-degron pathway > N-terminal modification > Nt-asparagine amidase (NTAN)
Species: Oryza sativa ssp. japonica
Database: MapMan bin assignment (PLAZA 5.0)
Identifier: 19.2.1.2.1.4
Parent bin: Protein homeostasis > ubiquitin-proteasome system > N-degron pathways > Arg/N-degron pathway > N-terminal modification

Genes assigned to this bin (1):
- LOC9266522 (protein N-terminal asparagine amidohydrolase)
